AGORA2 Bacteroides clarus ERR2221286: Pyrimidine catabolism
Organism: Bacteroides clarus ERR2221286
9 reactions and 7 genes.

- dCMP + H2O + H+ ⇌ dUMP + Ammonium in the cytosol. DCMP Deaminase (EC 3.5.4.12), encoded by ERR2221286.contigs.RAST.CDS.2825.
- dUMP + H2O → Deoxyuridine + phosphate in the cytosol. 5-Nucleotidase (dUMP) (EC 3.1.3.5, 3.1.3.89), encoded by (ERR2221286.contigs.RAST.CDS.1498 or ERR2221286.contigs.RAST.CDS.582 or ERR2221286.contigs.RAST.CDS.581) or ERR2221286.contigs.RAST.CDS.1857.
- dUTP + H2O → dUMP + H+ + Diphosphate in the cytosol. DUTP Diphosphatase (EC 3.6.1.-, 3.6.1.23, 3.6.1.9), encoded by ERR2221286.contigs.RAST.CDS.611.
- H2O + UMP → phosphate + Uridine in the cytosol. 5-Nucleotidase (UMP) (EC 3.1.3.5), encoded by ERR2221286.contigs.RAST.CDS.582 or ERR2221286.contigs.RAST.CDS.581 or ERR2221286.contigs.RAST.CDS.1498.
- dCMP + H2O → Deoxycytidine + phosphate in the cytosol. 5-Nucleotidase (dCMP) (EC 3.1.3.5, 3.1.3.89), encoded by ERR2221286.contigs.RAST.CDS.1498 or ERR2221286.contigs.RAST.CDS.582 or ERR2221286.contigs.RAST.CDS.581.
- Deoxycytidine + H2O + H+ → Deoxyuridine + Ammonium in the cytosol. Deoxycytidine Deaminase (EC 3.5.4.5), encoded by ERR2221286.contigs.RAST.CDS.2491.
- CMP + H2O → Cytidine + phosphate in the cytosol. 5-Nucleotidase (CMP) (EC 3.1.3.5, 3.1.3.91), encoded by ERR2221286.contigs.RAST.CDS.582 or ERR2221286.contigs.RAST.CDS.581 or ERR2221286.contigs.RAST.CDS.1498.
- Cytidine + H2O + H+ → Ammonium + Uridine in the cytosol. Cytidine Deaminase (EC 3.5.4.5), encoded by ERR2221286.contigs.RAST.CDS.2491.
- dTMP + H2O → phosphate + Thymidine in the cytosol. 5-Nucleotidase (dTMP) (EC 3.1.3.35, 3.1.3.5, 3.1.3.89), encoded by ERR2221286.contigs.RAST.CDS.581 or ERR2221286.contigs.RAST.CDS.582 or ERR2221286.contigs.RAST.CDS.1498.